Benzoate Catabolism Pathway (benABCD Operon Activation) (SMP0536912)

Organism: Phascolarctobacterium succinatutens YIT 12067
Category: Metabolite Pathway / Metabolic
Propagated by homology from SMP0290488

Description
The benzoate catabolism pathway is a key metabolic pathway that allows bacteria to utilize benzoate as a carbon source and involves the conversion of benzoate into intermediates that can enter the citric acid cycle. The benABCD operon responsible contains 4 genes benA, benB, benC, benD. The operon is activated by the benM gene which encodes for a transcriptional regulator and is outside of this operon. This operon is activated in the presence of benzoate, which binds to the transcriptional regulator, enhancing its ability to bind the promoter and facilitate RNA polymerase recruitment, thus initiating transcription. benA encodes benzoate 1,2-dioxygenase alpha subunit, which is part of the enzyme complex that catalyzes the initial dioxygenation of benzoate to form catechol which enters the catechil ortho-cleavage pathway and eventually feeds the TCA cycle. benB encodes benzoate 1,2-dioxygenase beta subunit, which works in conjunction with BenA to catalyze the same reaction. benC encodes a reductase that reduces NAD to NADH which is required in the BenAB complex for the dioxygenation reaction to form dihydrodiol. benD encodes cis-1,2-dihydroxycyclohexa-3,5-diene-1-carboxylate dehydrogenase, which converts the intermediate product (dihydrodiol) into catechol. Additionally, the operon is influenced by benK and benP which are also outside of the operon and encode for membrane transporters involved in the uptake of benzoate into the cell.

Compounds and other labels in the diagram
Benzoic acid; Carbon dioxide; Carboxylate; Catechol; cis,cis-Muconic acid; Hydrogen Ion; NAD; NADH; Oxidized ferredoxin; Oxygen; Promoter; Reduced ferredoxin